# Protein modification > phosphorylation > TKL protein kinase superfamily > LRR-XIII protein kinase families > protein kinase (LRR-XIIIb)

Organism: Setaria viridis
Source: MapMan bin assignment (PLAZA 5.0)

Genes assigned to this bin (3):
- LOC117853028 (LRR receptor-like serine/threonine-protein kinase SIK1)
- LOC117852849 (LRR receptor-like serine/threonine-protein kinase ER1)
- LOC117840131 (LRR receptor-like serine/threonine-protein kinase ER2)

Identifier: 18.4.1.13.2
Parent bin: Protein modification > phosphorylation > TKL protein kinase superfamily > LRR-XIII protein kinase families
